Flagellar assembly - Citrobacter pasteurii
KEGG pathway cpar02040
Organism: Citrobacter pasteurii (Prokaryotes > Bacteria > Enterobacteria > Citrobacter)
The steps and any description are KEGG's general ones. This genome's genes are matched to them by orthology.
Class: Cellular Processes > Cell motility

## Genes
  CUC49_10375: flagellar hook-basal body complex protein FliE [K02408]
  CUC49_10385: flagellar basal body M-ring protein FliF [K02409]
  CUC49_10390: flagellar motor switch protein FliG [K02410]
  CUC49_10395: flagellar assembly protein FliH [K02411]
  fliI (CUC49_10400): flagellum-specific ATP synthase FliI [K02412; EC 7.4.2.8]
  fliJ (CUC49_10405): flagella biosynthesis chaperone FliJ [K02413]
  CUC49_10410: flagellar hook length control protein FliK [K02414]
  CUC49_10415: flagellar basal body-associated protein FliL [K02415]
  CUC49_10420: flagellar motor switch protein FliM [K02416]
  CUC49_10425: flagellar motor switch protein FliN [K02417]
  CUC49_10430: flagellar type III secretion system protein FliO [K02418]
  fliP (CUC49_10435): flagellar biosynthetic protein FliP [K02419]
  fliQ (CUC49_10440): flagellar biosynthetic protein FliQ [K02420]
  fliR (CUC49_10445): flagellar type III secretion system protein FliR [K02421]
  flhe (CUC49_09915): flagellar protein FlhE [K03516]
  CUC49_01120: flagellar biosynthesis protein FlhA [K02400]
  flhA (CUC49_09920): flagellar biosynthesis protein FlhA [K02400]
  flhB (CUC49_09925): flagellar type III secretion system protein FlhB [K02401]
  flgA (CUC49_10825): flagellar basal body P-ring formation protein FlgA [K02386]
  CUC49_10820: flagellar basal body rod protein FlgB [K02387]
  flgC (CUC49_10815): flagellar basal body rod protein FlgC [K02388]
  CUC49_10810: flagellar hook assembly protein FlgD [K02389]
  flgE (CUC49_10805): flagellar hook protein FlgE [K02390]
  flgF (CUC49_10800): flagellar basal body rod protein FlgF [K02391]
  flgG (CUC49_10795): flagellar basal-body rod protein FlgG [K02392]
  CUC49_10790: flagellar basal body L-ring protein FlgH [K02393]
  flgI (CUC49_10785): flagellar basal body P-ring protein FlgI [K02394]
  flgJ (CUC49_10780): flagellar assembly peptidoglycan hydrolase FlgJ [K02395]
  CUC49_10775: flagellar hook-associated protein FlgK [K02396]
  flgL (CUC49_10770): flagellar hook-filament junction protein FlgL [K02397]
  CUC49_10125: flagellin FliC [K02406]
  CUC49_10325: flagellin FliC [K02406]
  CUC49_10335: flagellar filament capping protein FliD [K02407]
  fliS (CUC49_10340): flagella export chaperone FliS [K02422]
  CUC49_10345: flagella biosynthesis regulatory protein FliT [K02423]
  motA (CUC49_09985): flagellar motor stator protein MotA [K02556]
  CUC49_01125: putative lateral flagellar export/assembly protein LafU [K02557]
  CUC49_09980: motility protein MotB [K02557]
  CUC49_10830: anti-sigma-28 factor FlgM [K02398]
  CUC49_10835: flagella biosynthesis chaperone FlgN [K02399]
  CUC49_10310: cystine ABC transporter substrate-binding protein [K02424]
  CUC49_10315: flagella biosynthesis regulatory protein FliZ [K02425]
  CUC49_15890: RNA polymerase sigma factor RpoD [K03086]
  CUC49_09995: flagellar transcriptional regulator FlhD [K02403]
  CUC49_09990: flagellar transcriptional regulator FlhC [K02402]
  CUC49_16670: RNA polymerase sigma-54 factor [K03092]
  fliA (CUC49_10320): RNA polymerase sigma factor FliA [K02405]
